Organism: Rattus norvegicus (translated from human by orthology)

Regulation collected from pathway and interaction resources:
A0A0G2JSI8 regulates transcription of [this gene product] [HTRIdb; PMID 20610535]
Binding partners, no direction known: A0A8I5ZSP3 [SPIKE; PMID 20936779]; Ywhag [SPIKE; PMID 20936779]; Ywhaz [SPIKE; PMID 20936779]

Target: Fam13b
Identifier: A0A8I5ZRM9